Cell wall biosynthesis in Helicobacter fennelliae NCTC13102
Subsystem of AGORA2 Helicobacter fennelliae NCTC13102, a genome-scale metabolic model of Helicobacter fennelliae NCTC13102, version 2.01. It holds 31 reactions and 19 genes.
Reactions are grouped by the subsystem they have in other AGORA2 strains.

1. glucosamine-1-phosphate N-acetyltransferase (G1PACT), EC 2.3.1.157
   Acetyl-CoA + D-Glucosamine 1-phosphate → N-Acetyl-D-glucosamine 1-phosphate + Coenzyme A + proton  (cytoplasm)
   Genes: DRZ97_RS06600 and DRZ97_RS06600

2. glutamine synthetase (uaaAgld) (GLNSP1), EC 6.3.1.2
   ATP + Ammonium + Undecaprenyl-diphospho-N-acetylmuramoyl-(N-acetylglucosamine)-L-alanyl-D-glutamyl-L-lysyl-D-alanyl-D-alanine → ADP + proton + hydrogenphosphate + Undecaprenyl-diphospho-N-acetylmuramoyl-(N-acetylglucosamine)-L-alanyl-D-glutaminyl-L-lysyl-D-alanyl-D-alanine  (cytoplasm)
   Genes: DRZ97_RS09815

3. Hexadecanoyl(palmitoyl)-glycerol-3-phosphate O-acyltransferase (HDG3PACT)
   Glycerol 3-phosphate + fa6coa,Iso-C16:0 CoA Isohexadecanoyl-CoA ⇌ 1-hexadecanoyl-sn-glycerol 3-phosphate + Coenzyme A  (cytoplasm)
   Genes: DRZ97_RS06940 and DRZ97_RS00250

4. phosphoglucosamine mutase (PGAMT), EC 5.4.2.10
   D-Glucosamine 1-phosphate ⇌ D-Glucosamine 6-phosphate  (cytoplasm)
   Genes: DRZ97_RS08160 or DRZ97_RS05180

5. Stearoyl-glycerol-3-phosphate O-acyltransferase (SGAT)
   Glycerol 3-phosphate + Stearoyl-CoA (n-C18:0CoA) → 1-octadecanoyl-sn-glycerol 3-phosphate + Coenzyme A  (cytoplasm)
   Genes: DRZ97_RS06940 and DRZ97_RS00250

6. Tetradecanoyl-CoA(myristoyl)-glycerol-3-phosphate O-acyltransferase (TDG3PACT)
   Glycerol 3-phosphate + Tetradecanoyl-CoA (n-C14:0CoA) ⇌ 1-tetradecanoyl-sn-glycerol 3-phosphate + Coenzyme A  (cytoplasm)
   Genes: DRZ97_RS06940 and DRZ97_RS00250

7. DTDP-4-Dehydrorhamnose 3, 5-Epimerase (TDPDRE), EC 5.1.3.13
   dTDP-4-dehydro-6-deoxy-alpha-D-glucose(2-) → dTDP-4-dehydro-6-deoxy-L-mannose(2-)  (cytoplasm)
   Genes: DRZ97_RS02725 or DRZ97_RS02735 or DRZ97_RS10165 or DRZ97_RS10160

8. myristoyl-lipoteichoic acid synthesis (n=24), linked, N-acetylglucosamine substituted (TECA5S140), EC 2.7.8.-
   Myristoyllipoteichoic acid (n=24), linked, unsubstituted + 24 UDP-N-acetyl-alpha-D-glucosamine(2-) ⇌ 24 proton + Myristoyllipoteichoic acid (n=24), linked, N-acetyl-D-glucosamine + 24 UDP  (cytoplasm)
   Genes: DRZ97_RS09705

9. palmitoyl-lipoteichoic acid synthesis (n=24), linked, N-acetylglucosamine substituted (TECA5S160), EC 2.7.8.-
   Palmitoyllipoteichoic acid (n=24), linked, unsubstituted + 24 UDP-N-acetyl-alpha-D-glucosamine(2-) ⇌ 24 proton + Palmitoyllipoteichoic acid (n=24), linked, N-acetyl-D-glucosamine + 24 UDP  (cytoplasm)
   Genes: DRZ97_RS09705

10. stearoyl-lipoteichoic acid synthesis (n=24), linked, N-acetylglucosamine substituted (TECA5S180), EC 2.7.8.-
   Stearoyllipoteichoic acid (n=24), linked, unsubstituted + 24 UDP-N-acetyl-alpha-D-glucosamine(2-) ⇌ 24 proton + Stearoyllipoteichoic acid (n=24), linked, N-acetyl-D-glucosamine + 24 UDP  (cytoplasm)
   Genes: DRZ97_RS09705

11. anteisopentadecanoyl-lipoteichoic acid synthesis (n=24), linked, N-acetylglucosamine substituted (TECA5SAI15), EC 2.7.8.-
   Anteisopentadecanoyllipoteichoic acid (n=24), linked, unsubstituted + 24 UDP-N-acetyl-alpha-D-glucosamine(2-) ⇌ Anteisopentadecanoyllipoteichoic acid (n=24), linked, N-acetyl-D-glucosamine + 24 proton + 24 UDP  (cytoplasm)
   Genes: DRZ97_RS09705

12. anteisoheptadecanoyl-lipoteichoic acid synthesis (n=24), linked, N-acetylglucosamine substituted (TECA5SAI17), EC 2.7.8.-
   Anteisoheptadecanoyllipoteichoic acid (n=24), linked, unsubstituted + 24 UDP-N-acetyl-alpha-D-glucosamine(2-) ⇌ Anteisoheptadecanoyllipoteichoic acid (n=24), linked, N-acetyl-D-glucosamine + 24 proton + 24 UDP  (cytoplasm)
   Genes: DRZ97_RS09705

13. isotetradecanoyl-lipoteichoic acid synthesis (n=24), linked, N-acetylglucosamine substituted (TECA5SI14), EC 2.7.8.-
   Isotetradecanoyllipoteichoic acid (n=24), linked, unsubstituted + 24 UDP-N-acetyl-alpha-D-glucosamine(2-) ⇌ 24 proton + Isotetradecanoyllipoteichoic acid (n=24), linked, N-acetyl-D-glucosamine + 24 UDP  (cytoplasm)
   Genes: DRZ97_RS09705

14. isopentadecanoyl-lipoteichoic acid synthesis (n=24), linked, N-acetylglucosamine substituted (TECA5SI15), EC 2.7.8.-
   Isopentadecanoyllipoteichoic acid (n=24), linked, unsubstituted + 24 UDP-N-acetyl-alpha-D-glucosamine(2-) ⇌ 24 proton + Isopentadecanoyllipoteichoic acid (n=24), linked, N-acetyl-D-glucosamine + 24 UDP  (cytoplasm)
   Genes: DRZ97_RS09705

15. isohexadecanoyl-lipoteichoic acid synthesis (n=24), linked, N-acetylglucosamine substituted (TECA5SI16), EC 2.7.8.-
   Isohexadecanoyllipoteichoic acid (n=24), linked, unsubstituted + 24 UDP-N-acetyl-alpha-D-glucosamine(2-) ⇌ 24 proton + Isohexadecanoyllipoteichoic acid (n=24), linked, N-acetyl-D-glucosamine + 24 UDP  (cytoplasm)
   Genes: DRZ97_RS09705

16. isoheptadecanoyl-lipoteichoic acid synthesis (n=24), linked, N-acetylglucosamine substituted (TECA5SI17), EC 2.7.8.-
   Isoheptadecanoyllipoteichoic acid (n=24), linked, unsubstituted + 24 UDP-N-acetyl-alpha-D-glucosamine(2-) ⇌ 24 proton + Isoheptadecanoyllipoteichoic acid (n=24), linked, N-acetyl-D-glucosamine + 24 UDP  (cytoplasm)
   Genes: DRZ97_RS09705

17. UDP-N-acetylenolpyruvoylglucosamine reductase (UAPGR), EC 1.1.1.158
   proton + Nicotinamide adenine dinucleotide phosphate - reduced + UDP-N-acetyl-3-O-(1-carboxyvinyl)-D-glucosamine → Nicotinamide adenine dinucleotide phosphate + UDP-N-acetylmuramate  (cytoplasm)
   Genes: DRZ97_RS07195

18. UDP-N-acetylmuramoyl-L-alanine synthetase (UAMAS), EC 6.3.2.8
   L-alanine + ATP + UDP-N-acetylmuramate → ADP + proton + hydrogenphosphate + UDP-N-acetylmuramoyl-L-alanine  (cytoplasm)
   Genes: DRZ97_RS04815

19. UDP-N-acetylmuramoyl-L-alanyl-D-glutamate synthetase (UAMAGS), EC 6.3.2.9
   ATP + D-Glutamate + UDP-N-acetylmuramoyl-L-alanine → ADP + proton + hydrogenphosphate + UDP-N-acetylmuramoyl-L-alanyl-D-glutamate  (cytoplasm)
   Genes: DRZ97_RS01115

20. UDP-N-acetylmuramoyl-L-alanyl-D-glutamyl-meso-2,6-diaminopimelate synthetase (UAAGDS), EC 6.3.2.13
   meso-2,6-Diaminoheptanedioate + ATP + UDP-N-acetylmuramoyl-L-alanyl-D-glutamate → ADP + proton + hydrogenphosphate + UDP-N-acetylmuramoyl-L-alanyl-D-gamma-glutamyl-meso-2,6-diaminopimelate  (cytoplasm)
   Genes: DRZ97_RS08580

21. UDP-N-acetylmuramoyl-L-alanyl-D-glutamyl-meso-2,6-diaminopimeloyl-D-alanyl-D-alanine synthetase (UGMDDS), EC 6.3.2.15
   D-Alanyl-D-alanine + ATP + UDP-N-acetylmuramoyl-L-alanyl-D-gamma-glutamyl-meso-2,6-diaminopimelate → ADP + proton + hydrogenphosphate + UDP-N-acetylmuramoyl-L-alanyl-D-glutamyl-meso-2,6-diaminopimeloyl-D-alanyl-D-alanine  (cytoplasm)

22. phospho-N-acetylmuramoyl-pentapeptide-transferase (meso-2,6-diaminopimelate) (PAPPT3), EC 2.7.8.13
   Undecaprenyl phosphate + UDP-N-acetylmuramoyl-L-alanyl-D-glutamyl-meso-2,6-diaminopimeloyl-D-alanyl-D-alanine → Undecaprenyl-diphospho-N-acetylmuramoyl-L-alanyl-D-glutamyl-meso-2,6-diaminopimeloyl-D-alanyl-D-alanine + UMP  (cytoplasm)
   Genes: DRZ97_RS01120

23. UDP-N-acetylglucosamine-N-acetylmuramyl-(pentapeptide)pyrophosphoryl-undecaprenol N-acetylglucosamine transferase (UAGPT3), EC 2.4.1.227
   UDP-N-acetyl-alpha-D-glucosamine(2-) + Undecaprenyl-diphospho-N-acetylmuramoyl-L-alanyl-D-glutamyl-meso-2,6-diaminopimeloyl-D-alanyl-D-alanine → proton + Undecaprenyl-diphospho-N-acetylmuramoyl-(N-acetylglucosamine)-L-ala-D-glu-meso-2,6-diaminopimeloyl-D-ala-D-ala + UDP  (cytoplasm)
   Genes: DRZ97_RS01455

24. glutamine synthetase (uaagmda) (GLNSP3), EC 6.3.1.2
   ATP + Ammonium + Undecaprenyl-diphospho-N-acetylmuramoyl-(N-acetylglucosamine)-L-ala-D-glu-meso-2,6-diaminopimeloyl-D-ala-D-ala → ADP + proton + hydrogenphosphate + Undecaprenyl-diphospho-N-acetylmuramoyl-(N-acetylglucosamine)-L-alanyl-D-glutaminyl-meso-2,6-diaminopimeloyl-D-alanyl-D-alanine  (cytoplasm)
   Genes: DRZ97_RS09815

25. Peptidoglycan subunit synthesis (PEPGLY)
   Peptidoglycan polymer (n-1 subunits) + proton + Undecaprenyl-diphospho-N-acetylmuramoyl-(N-acetylglucosamine)-L-ala-D-glu-meso-2,6-diaminopimeloyl-D-ala-D-ala → Peptidoglycan polymer (n subunits) + Carbon dioxide + Undecaprenyl diphosphate  (cytoplasm)
   Genes: DRZ97_RS01385

26. undecaprenyl-diphosphatase (UDCPDP), EC 3.6.1.27
   Water + Undecaprenyl diphosphate → proton + hydrogenphosphate + Undecaprenyl phosphate  (cytoplasm)

27. UDP-N-acetylglucosamine:undecaprenylphosphate N-acetylglucosamine -1-phosphate transferase (ACGAMT), EC 2.7.8.33
   UDP-N-acetyl-alpha-D-glucosamine(2-) + Undecaprenyl phosphate → UMP + Undecaprenyl diphospho N-acetyl-glucosamine  (cytoplasm)
   Genes: DRZ97_RS09705

28. phospho-N-acetylmuramoyl-pentapeptide-transferase (gamma-glutamate) (PAPPT2), EC 2.7.8.13
   UDP-N-acetylmuramoyl-L-alanyl-gamma-D-glutamyl-L-lysyl-D-alanyl-D-alanine + Undecaprenyl phosphate → Undecaprenyl-diphospho-N-acetylmuramoyl-L-alanyl-gamma-D-glutamyl-L-lysyl-D-alanyl-D-alanine + UMP  (cytoplasm)
   Genes: DRZ97_RS01120

29. UDP-N-acetylglucosamine-N-acetylmuramyl-(pentapeptide)pyrophosphoryl-undecaprenol N-acetylglucosamine transferase (UAGPT2), EC 2.4.1.227
   Undecaprenyl-diphospho-N-acetylmuramoyl-L-alanyl-gamma-D-glutamyl-L-lysyl-D-alanyl-D-alanine + UDP-N-acetyl-alpha-D-glucosamine(2-) → proton + Undecaprenyl-diphospho-N-acetylmuramoyl-(N-acetylglucosamine)-L-alanyl-gamma-D-glutamyl-L-lysyl-D-alanyl-D-alanine + UDP  (cytoplasm)
   Genes: DRZ97_RS01455

30. glutamine synthetase (uaaGgla) (GLNSP2), EC 6.3.1.2
   ATP + Ammonium + Undecaprenyl-diphospho-N-acetylmuramoyl-(N-acetylglucosamine)-L-alanyl-gamma-D-glutamyl-L-lysyl-D-alanyl-D-alanine → ADP + proton + hydrogenphosphate + Undecaprenyl-diphospho-N-acetylmuramoyl-(N-acetylglucosamine)-L-alanyl-D-isoglutaminyl-L-lysyl-D-alanyl-D-alanine  (cytoplasm)
   Genes: DRZ97_RS09815

31. Undecaprenyl diphosphate synthase (UDCPDPS), EC 2.5.1.31
   Farnesyl diphosphate + 8 Isopentenyl diphosphate → 8 Diphosphate + Undecaprenyl diphosphate  (cytoplasm)
   Genes: DRZ97_RS06595

Genes: DRZ97_RS09705, DRZ97_RS06600, DRZ97_RS09815, DRZ97_RS06940, DRZ97_RS00250, DRZ97_RS01120, DRZ97_RS01385, DRZ97_RS08160, DRZ97_RS05180, DRZ97_RS02725, DRZ97_RS02735, DRZ97_RS10165, DRZ97_RS10160, DRZ97_RS08580, DRZ97_RS01455, DRZ97_RS01115, DRZ97_RS04815, DRZ97_RS07195, DRZ97_RS06595